Target: Ccl19
Organism: Mus musculus (translated from human by orthology)
Identifier: O70460
Protein name: C-C motif chemokine 19

Regulation collected from pathway and interaction resources:
1. Relb (Transcription factor RelB) induces transcription of Ccl19 [CytReg, GEREDB, KEGG, TRRUST, DoRothEA confidence A; PMID 12820969, 15470505, 17182562, 19655301, 20953353]
2. Nfkb1 (Nuclear factor NF-kappa-B p105 subunit) induces transcription of Ccl19 [CytReg, TRRUST, DoRothEA confidence D; PMID 12820969, 17182562, 20953353]
3. Rela (Transcription factor p65) induces transcription of Ccl19 [CytReg, TRRUST, DoRothEA confidence D; PMID 12820969, 17182562, 25656506]
4. Nfkb2 (Nuclear factor NF-kappa-B p100 subunit) induces transcription of Ccl19 [CytReg; PMID 12820969, 17182562]
5. E2f4 (Transcription factor E2F4) regulates transcription of Ccl19 [HTRIdb; PMID 17531812]
6. Irf1 (Interferon regulatory factor 1) induces transcription of Ccl19 [CytReg, ExTRI, GEREDB, NTNU.Curated; PMID 17182562]
7. Irf3 (Interferon regulatory factor 3) induces transcription of Ccl19 [CytReg, ExTRI, NTNU.Curated; PMID 17182562]
8. Irf5 (Interferon regulatory factor 5) induces transcription of Ccl19 [CytReg; PMID 17182562]
9. Irf7 (Interferon regulatory factor 7) induces transcription of Ccl19 [CytReg, ExTRI, NTNU.Curated; PMID 17182562]
10. Irf9 induces transcription of Ccl19 [CytReg; PMID 17182562]
11. Stat1 induces transcription of Ccl19 [CytReg; PMID 17182562]
12. Binding partners, no direction known: Ccl19 [HINT, HPRD; PMID 35156805, 9153236]; Ccl22 [HPRD, InnateDB; PMID 15714581]; Cxcl13 [HINT, HPRD; PMID 15546958, 16678487]